Siroheme biosynthesis in Tangfeifania diversioriginum

Class: Porphyrin-containing compound metabolism. Proteins placed by automatic annotation (unreviewed entries).

Sub-pathway: sirohydrochlorin from precorrin-2
Step 1 of 1: precorrin-2 dehydrogenase (EC 1.3.1.76). Genes: SAMN05444280_10387 (A0A1M6BZP7)
  precorrin-2 + NAD(+) = sirohydrochlorin + NADH + 2 H(+) [RHEA:15613]
